EMBL GEMs Corynebacterium freneyi DNF00450: Reactions with no subsystem
Organism: Corynebacterium freneyi DNF00450
18 reactions and 7 genes.

- (S)-3-Hydroxydodecanoyl-CoA <-> H2O + Trans Dodec 2 enoyl CoA in the cytosol. 3 hydroxyacyl CoA dehydratase  3 hydroxydodecanoyl CoA, encoded by WP_035120269.1.
- Oxidized glutathione + 2 H2O <-> 2 Reduced glutathione + Hydrogen peroxide in the extracellular space. Glutathione peroxidase, encoded by WP_084082841.1.
- Acetoacetyl-CoA + H+ + NADH <-> NAD+ + S 3 Hydroxybutyryl CoA in the cytosol. 3 hydroxyacyl CoA dehydrogenase  acetoacetyl CoA, no gene assigned.
- S 3 Hydroxybutyryl CoA <-> Crotonoyl-CoA + H2O in the cytosol. 3 hydroxyacyl CoA dehydratase  3 hydroxybutanoyl CoA, encoded by WP_035120269.1.
- 2-Hydroxyhepta-2-4-dienedioate <-> 2-Oxohept-3-ene-1,7-dioate in the cytosol. 2-hydroxyhepta-2,4-diene-1,7-dioate isomerase, no gene assigned.
- (S)-2-Acetolactate + H+ + NADPH -> (R)-2,3-Dihydroxy-3-methylbutanoate + NADP+ in the cytosol. Acetohydroxy acid isomeroreductase (EC 1.1.1.86), encoded by WP_035122848.1.
- 3-Oxohexanoyl-CoA + CoA -> Acetyl-CoA + Butanoyl-CoA in the cytosol. 3-ketoacyl-CoA thiolase (EC 2.3.1.9), encoded by WP_035122797.1.
- CoA + Pyruvate + Ferredoxin (oxidized form 4:2) <-> Acetyl-CoA + CO2 + H+ + Ferredoxin (reduced form 4:2) in the cytosol. Pyruvate synthase, no gene assigned.
- 3-Oxooctanoyl-CoA + CoA -> Acetyl-CoA + Hexanoyl-CoA (n-C6:0CoA) in the cytosol. 3-ketoacyl-CoA thiolase (EC 2.3.1.9), encoded by WP_035122797.1.
- 3-Oxodecanoyl-CoA + CoA -> Acetyl-CoA + Octanoyl-CoA (n-C8:0CoA) in the cytosol. 3-ketoacyl-CoA thiolase (EC 2.3.1.9), encoded by WP_035122797.1.
- 3-Oxododecanoyl-CoA + CoA -> Acetyl-CoA + Decanoyl-CoA (n-C10:0CoA) in the cytosol. 3-ketoacyl-CoA thiolase (EC 2.3.1.9), encoded by WP_035122797.1.
- 3-Oxotetradecanoyl-CoA + CoA -> Acetyl-CoA + Dodecanoyl-CoA (n-C12:0CoA) in the cytosol. 3-ketoacyl-CoA thiolase (EC 2.3.1.9), encoded by WP_035122797.1.
- 3-Oxohexadecanoyl-CoA + CoA -> Acetyl-CoA + Tetradecanoyl-CoA (n-C14:0CoA) in the cytosol. 3-ketoacyl-CoA thiolase (EC 2.3.1.9), encoded by WP_035122797.1.
- Nicotinate D-ribonucleotide + Diphosphate <-> H+ + Nicotinate + 5-Phospho-alpha-D-ribose 1-diphosphate in the cytosol. Nicotinate phosphoribosyltransferase, encoded by WP_035120167.1.
- D-Glucosamine 6-phosphate -> D-Glucosamine 1-phosphate in the cytosol. Phosphoglucosamine mutase (EC 5.4.2.10), no gene assigned.
- 3-Phospho-D-glycerate <-> D-Glycerate 2-phosphate in the cytosol. Phosphoglycerate mutase (EC 5.4.2.12), encoded by WP_084082635.1.
- D-Glucose 6-phosphate + H2O -> D-Glucose + Phosphate in the cytosol. PPGKr (EC 3.1.3.9), encoded by WP_035121904.1.
- 0.000215957 10-Formyltetrahydrofolate + 0.497466 L-Alanine + 0.000215957 S-Adenosyl-L-methionine + 0.286451 L-Arginine + 0.233442 L-Asparagine + 0.233442 L-Aspartate + 52.4155 ATP + 0.00504062 Calcium + 0.00504062 Chloride + 0.000557809 CoA + 9.68419e-05 Co2+ + 0.129292 CTP + 0.000686609 Cu2+ + 0.0886878 L-Cysteine + 0.0253397 DATP + 0.0261638 DCTP + 0.0261638 DGTP + 0.0253397 DTTP + 0.000215957 FAD + 0.00650293 Fe2+ + 0.00756142 Fe3+ + 0.254849 L-Glutamine + 0.254849 L-Glutamate + 0.59329 Glycine + 0.208303 GTP + 47.0666 H2O + 0.0917461 L-Histidine + 0.281354 L-Isoleucine + 0.189029 Potassium + 0.436303 L-Leucine + 0.332324 L-Lysine + 0.148832 L-Methionine + 0.00840103 Magnesium + 0.000215957 5,10-Methylenetetrahydrofolate + 0.000669178 Mn2+ + 9.68419e-05 Menaquinol 8 + 0.00177318 NAD+ + 0.000432883 NADP+ + 0.179414 L-Phenylalanine + 0.214074 L-Proline + 0.000215957 Pyridoxal 5'-phosphate + 0.000215957 Riboflavin + 0.208977 L-Serine + 0.004201 Sulfate + 0.000215957 5,6,7,8-Tetrahydrofolate + 0.000215957 Thiamine diphosphate + 0.245675 L-Threonine + 0.0550478 L-Tryptophan + 0.133541 L-Tyrosine + 0.0968419 Undecaprenyl-diphospho-N-acetylmuramoyl-(N-acetylglucosamine)-L-ala-D-glu-meso-2,6-diaminopimeloyl-D-ala-D-ala + 0.139553 UTP + 0.409798 L-Valine + 0.000330231 Zinc -> 52.2462 ADP + 52.2462 H+ + 52.242 Phosphate + 0.749462 Diphosphate in the cytosol. Biomass reaction, no gene assigned.